Menaquinone biosynthesis in Leptospira weilii serovar Ranarum str. ICFT

Class: Quinol/quinone metabolism. Proteins placed by automatic annotation (unreviewed entries).

Sub-pathway: menaquinol from 1,4-dihydroxy-2-naphthoate
Step 2 of 2: demethylmenaquinone methyltransferase (EC 2.1.1.163). Genes: menG (LEP1GSC060_3944, N1WN89)
  a 2-demethylmenaquinol + S-adenosyl-L-methionine = a menaquinol + S-adenosyl-L-homocysteine + H(+) [RHEA:42640]

Not placed at a step:
Member: cyclic dehypoxanthinyl futalosine synthase (EC 1.21.98.1). Genes: mqnC (LEP1GSC060_0189, N1WBD0)
  dehypoxanthine futalosine + S-adenosyl-L-methionine = cyclic dehypoxanthinylfutalosinate + 5'-deoxyadenosine + L-methionine + H(+) [RHEA:33083]
Member: 5,8-dihydroxy-2-naphthoate synthase (EC 4.1.99.29). Genes: mqnD (LEP1GSC060_3844, N1WS15)
  cyclic dehypoxanthinylfutalosinate = 1,4-dihydroxy-6-naphthoate + dihydroxyacetone [RHEA:33087]
Member: chorismate dehydratase (EC 4.2.1.151). Genes: mqnA (LEP1GSC060_0621, N1WFF3)
  chorismate = 3-[(1-carboxyvinyl)-oxy]benzoate + H2O [RHEA:40051]
